Clusters of the STRING functional association network
Organism: Solanum tuberosum
Each line gives the genes, then the name.

M1ALJ9_SOLTU, M1ALT6_SOLTU, M1AT97_SOLTU, M1AW83_SOLTU, M1BU14_SOLTU -> LDL clearance, and Adaptin C-terminal domain
M0ZHS4_SOLTU, M0ZN05_SOLTU, M1B319_SOLTU, M1BLF8_SOLTU, M1BYB5_SOLTU -> Clathrin vesicle coat
M0ZZZ0_SOLTU, M1AFW4_SOLTU, M1AYZ7_SOLTU, M1BKE6_SOLTU, M1C1F1_SOLTU -> Coated pit
M0ZKV6_SOLTU, M0ZP80_SOLTU, M0ZSH4_SOLTU, M0ZVW9_SOLTU, M0ZY73_SOLTU, M1A114_SOLTU, M1A457_SOLTU, M1A624_SOLTU, M1A626_SOLTU, M1A6F7_SOLTU, M1AJM3_SOLTU, M1ALY3_SOLTU, M1B394_SOLTU, M1B5K7_SOLTU, M1BIC9_SOLTU, M1CBK1_SOLTU, M1CBK2_SOLTU, M1CKF3_SOLTU, M1CTQ4_SOLTU, M1CWK0_SOLTU -> AP-type membrane coat adaptor complex, and Glucosylceramidase activity
M0ZKV6_SOLTU, M0ZP80_SOLTU, M0ZSH4_SOLTU, M0ZVW9_SOLTU, M0ZY73_SOLTU, M1A457_SOLTU, M1A624_SOLTU, M1A626_SOLTU, M1A6F7_SOLTU, M1AJM3_SOLTU, M1B5K7_SOLTU, M1CBK1_SOLTU, M1CBK2_SOLTU, M1CKF3_SOLTU, M1CWK0_SOLTU -> AP-type membrane coat adaptor complex
M0ZKV6_SOLTU, M0ZP80_SOLTU, M0ZY73_SOLTU, M1A624_SOLTU, M1A626_SOLTU, M1AJM3_SOLTU, M1B5K7_SOLTU -> Clathrin adaptor complex
M0ZHF8_SOLTU, M1AAV9_SOLTU, M1ANP9_SOLTU, M1B5J2_SOLTU, M1BEN0_SOLTU, M1BSH7_SOLTU -> ADP-ribosylation factor GTPase-activating protein AGD14-like, and Synaptobrevin-like
M0ZKZ8_SOLTU, M0ZWB4_SOLTU, M0ZWT9_SOLTU, M1A5S8_SOLTU, M1AQH7_SOLTU, M1AUQ7_SOLTU, M1B286_SOLTU, M1B287_SOLTU, M1B914_SOLTU, M1BT63_SOLTU, M1BT64_SOLTU, M1CP15_SOLTU, M1CW96_SOLTU, M1D5T7_SOLTU, M1DDC4_SOLTU -> Mixed, incl. Vesicle uncoating, and Arabinosyltransferase RRA1/2/3
M0ZLH1_SOLTU, M1BMN0_SOLTU, M1CGA8_SOLTU, M1CGA9_SOLTU, M1DKP1_SOLTU -> Mixed, incl. RNA recognition motif 2, and O-acyltransferase WSD1, C-terminal
M0ZH61_SOLTU, M0ZH74_SOLTU, M0ZL52_SOLTU, M0ZPQ7_SOLTU, M0ZQ51_SOLTU, M0ZQL4_SOLTU, M0ZQN1_SOLTU, M0ZW59_SOLTU, M1A0D0_SOLTU, M1ABQ0_SOLTU, M1AD10_SOLTU, M1ADA0_SOLTU, M1AIF6_SOLTU, M1AM08_SOLTU, M1AQZ8_SOLTU, M1ASN7_SOLTU, M1ATR8_SOLTU, M1AWJ6_SOLTU, M1B295_SOLTU, M1BGD4_SOLTU, M1BJI6_SOLTU, M1BZ99_SOLTU, M1C021_SOLTU, M1C203_SOLTU, M1C4I5_SOLTU, M1C846_SOLTU, M1C895_SOLTU, M1CB14_SOLTU, M1CHV1_SOLTU, M1CIS9_SOLTU, M1CSX8_SOLTU, M1CV53_SOLTU, M1CV55_SOLTU, M1CW93_SOLTU, M1D5T8_SOLTU, M1DNK0_SOLTU, M1DRK6_SOLTU, M1DUI2_SOLTU, M1DWD8_SOLTU -> Mixed, incl. Beta-glucanase/XTH, and Retromer complex
M0ZH74_SOLTU, M0ZL52_SOLTU, M0ZPQ7_SOLTU, M0ZQ51_SOLTU, M0ZQL4_SOLTU, M0ZQN1_SOLTU, M0ZW59_SOLTU, M1A0D0_SOLTU, M1AD10_SOLTU, M1ADA0_SOLTU, M1AM08_SOLTU, M1AQZ8_SOLTU, M1ASN7_SOLTU, M1ATR8_SOLTU, M1AWJ6_SOLTU, M1B295_SOLTU, M1BGD4_SOLTU, M1BJI6_SOLTU, M1BZ99_SOLTU, M1C203_SOLTU, M1C4I5_SOLTU, M1C846_SOLTU, M1C895_SOLTU, M1CSX8_SOLTU, M1CV53_SOLTU, M1CV55_SOLTU, M1CW93_SOLTU, M1D5T8_SOLTU, M1DNK0_SOLTU, M1DRK6_SOLTU, M1DWD8_SOLTU -> Beta-glucanase/XTH, and Retromer complex
M0ZL52_SOLTU, M0ZPQ7_SOLTU, M0ZQL4_SOLTU, M0ZQN1_SOLTU, M0ZW59_SOLTU, M1A0D0_SOLTU, M1AD10_SOLTU, M1ADA0_SOLTU, M1AM08_SOLTU, M1ASN7_SOLTU, M1AWJ6_SOLTU, M1B295_SOLTU, M1BGD4_SOLTU, M1BJI6_SOLTU, M1BZ99_SOLTU, M1C203_SOLTU, M1C4I5_SOLTU, M1C846_SOLTU, M1CSX8_SOLTU, M1CV53_SOLTU, M1CV55_SOLTU, M1D5T8_SOLTU, M1DNK0_SOLTU, M1DRK6_SOLTU, M1DWD8_SOLTU -> Beta-glucanase/XTH, and Retromer, cargo-selective complex
M0ZL52_SOLTU, M0ZPQ7_SOLTU, M0ZQL4_SOLTU, M0ZQN1_SOLTU, M0ZW59_SOLTU, M1A0D0_SOLTU, M1ADA0_SOLTU, M1AM08_SOLTU, M1ASN7_SOLTU, M1BGD4_SOLTU, M1BJI6_SOLTU, M1BZ99_SOLTU, M1C203_SOLTU, M1C4I5_SOLTU, M1C846_SOLTU, M1CSX8_SOLTU, M1CV53_SOLTU, M1CV55_SOLTU, M1DNK0_SOLTU, M1DRK6_SOLTU -> Retromer complex, and Beta-glucanase/XTH
M0ZL52_SOLTU, M0ZQL4_SOLTU, M0ZQN1_SOLTU, M0ZW59_SOLTU, M1ADA0_SOLTU, M1AM08_SOLTU, M1BJI6_SOLTU, M1C203_SOLTU, M1C4I5_SOLTU, M1C846_SOLTU, M1CSX8_SOLTU, M1CV53_SOLTU, M1CV55_SOLTU, M1DNK0_SOLTU, M1DRK6_SOLTU -> Retromer complex, and Beta-glucanase/XTH
M0ZL52_SOLTU, M0ZQN1_SOLTU, M0ZW59_SOLTU, M1AM08_SOLTU, M1BJI6_SOLTU, M1C203_SOLTU, M1C4I5_SOLTU, M1CSX8_SOLTU, M1CV53_SOLTU, M1CV55_SOLTU -> Retromer, cargo-selective complex, and Twin-arginine translocation pathway, signal sequence
M0ZW59_SOLTU, M1BJI6_SOLTU, M1C203_SOLTU, M1C4I5_SOLTU, M1CV55_SOLTU -> Vacuolar protein sorting-associated protein 35, and Retromer complex
M1ABQ0_SOLTU, M1AIF6_SOLTU, M1CHV1_SOLTU, M1CIS9_SOLTU, M1DUI2_SOLTU -> BLOC-1-related complex subunit 8, and BLOC complex
M0ZLR4_SOLTU, M0ZNW4_SOLTU, M1A7L3_SOLTU, M1BEE0_SOLTU, M1BLI8_SOLTU, M1BP84_SOLTU, M1BTI6_SOLTU, M1C7J9_SOLTU, M1CCF7_SOLTU, M1CD59_SOLTU, M1CK89_SOLTU, M1CRH4_SOLTU -> Inositol polyphosphate-related phosphatase, and Mitochondrial carrier protein
M0ZLR4_SOLTU, M1A7L3_SOLTU, M1BP84_SOLTU, M1C7J9_SOLTU, M1CK89_SOLTU, M1CRH4_SOLTU -> Inositol-polyphosphate 5-phosphatase activity, and Extracellular matrix
M0ZN84_SOLTU, M0ZNS2_SOLTU, M1A1L6_SOLTU, M1A1L7_SOLTU, M1A2L6_SOLTU, M1AHV8_SOLTU, M1AQX9_SOLTU, M1ATE3_SOLTU, M1BPU2_SOLTU, M1C6I8_SOLTU -> Mixed, incl. Dynamin, GTPase region, conserved site, and GDSL esterase/lipase GLIP1-5/GLL25
M0ZNS2_SOLTU, M1AHV8_SOLTU, M1ATE3_SOLTU, M1BPU2_SOLTU, M1C6I8_SOLTU -> Dynamin, GTPase region, conserved site, and PMR5 N terminal Domain
M1A5B3_SOLTU, M1A5Z3_SOLTU, M1AG86_SOLTU, M1AIK9_SOLTU, M1AJS1_SOLTU, M1ALT3_SOLTU, M1B093_SOLTU, M1BD09_SOLTU, M1BWD6_SOLTU, M1C163_SOLTU, M1C3W4_SOLTU, M1C6V0_SOLTU, M1CI93_SOLTU, M1CNB1_SOLTU, M1CP45_SOLTU, M1CZG3_SOLTU, M1D7J9_SOLTU -> Mixed, incl. Protein BRANCHLESS TRICHOME-like, and Protein NLP, PB1 domain
M1A5B3_SOLTU, M1A5Z3_SOLTU, M1AG86_SOLTU, M1AIK9_SOLTU, M1AJS1_SOLTU, M1ALT3_SOLTU, M1B093_SOLTU, M1BWD6_SOLTU, M1C3W4_SOLTU, M1CI93_SOLTU, M1CNB1_SOLTU, M1D7J9_SOLTU -> Mixed, incl. Protein NLP, PB1 domain, and Response to nitrite
M1A5B3_SOLTU, M1AG86_SOLTU, M1B093_SOLTU, M1BWD6_SOLTU, M1CNB1_SOLTU -> Mixed, incl. Protein NLP, PB1 domain, and Negative regulation of endocytosis
M1AIK9_SOLTU, M1AJS1_SOLTU, M1ALT3_SOLTU, M1C3W4_SOLTU, M1CI93_SOLTU -> Mixed, incl. Response to nitrite, and Protein NLP, PB1 domain
M1BD09_SOLTU, M1C163_SOLTU, M1C6V0_SOLTU, M1CP45_SOLTU, M1CZG3_SOLTU -> Protein BRANCHLESS TRICHOME-like, and Myb family transcription factor HRS1-like
M1B6C3_SOLTU, M1BLI6_SOLTU, M1CDH3_SOLTU, M1DF57_SOLTU, M1DWA0_SOLTU -> Mixed, incl. Plant specific eukaryotic initiation factor 4B, and Pentacotripeptide-repeat region of PRORP
M1AW27_SOLTU, M1B1M6_SOLTU, M1B290_SOLTU, M1B298_SOLTU, M1BE28_SOLTU, M1BPG6_SOLTU, M1CAM1_SOLTU, M1CRF7_SOLTU, M1D5T6_SOLTU, M1D902_SOLTU, M1DCJ2_SOLTU, M1DE19_SOLTU, M1DH63_SOLTU, M1DKQ7_SOLTU, M1DR81_SOLTU -> Double-stranded RNA binding, and WD-repeat protein SPA1/2/3/4
M1AW27_SOLTU, M1B1M6_SOLTU, M1B290_SOLTU, M1B298_SOLTU, M1BE28_SOLTU, M1BPG6_SOLTU, M1CAM1_SOLTU, M1CRF7_SOLTU, M1D5T6_SOLTU, M1DH63_SOLTU -> Mixed, incl. WD-repeat protein SPA1/2/3/4, and FYVE zinc finger
M1AW27_SOLTU, M1B1M6_SOLTU, M1BE28_SOLTU, M1BPG6_SOLTU, M1CRF7_SOLTU -> WD-repeat protein SPA1/2/3/4, and FYVE zinc finger
M0ZUJ6_SOLTU, M0ZZ35_SOLTU, M1A2X9_SOLTU, M1A2Z8_SOLTU, M1A6S0_SOLTU, M1ACK9_SOLTU, M1ACX3_SOLTU, M1ADR1_SOLTU, M1AJB6_SOLTU, M1AJH9_SOLTU, M1AVN7_SOLTU, M1AXG2_SOLTU, M1AZH0_SOLTU, M1AZL9_SOLTU, M1AZT4_SOLTU, M1B8W2_SOLTU, M1BFS7_SOLTU, M1BKY3_SOLTU, M1BMZ4_SOLTU, M1C4K5_SOLTU, M1C6W8_SOLTU, M1CBU8_SOLTU, M1CE67_SOLTU, M1CEJ2_SOLTU, M1CFY2_SOLTU, M1CGX9_SOLTU, M1CJ98_SOLTU, M1CJA2_SOLTU, M1CK95_SOLTU, M1CK96_SOLTU, M1CSN7_SOLTU, M1CUZ1_SOLTU, M1D1K8_SOLTU, M1D2A5_SOLTU, M1D2A6_SOLTU, M1D977_SOLTU, M1DB52_SOLTU, M1DBD1_SOLTU, M1DGX7_SOLTU, M1DH24_SOLTU, M1DKH3_SOLTU, M1DNF7_SOLTU, M1DSC1_SOLTU, M1DSU7_SOLTU, M1DT29_SOLTU, M1DZF6_SOLTU, M1DZG8_SOLTU, M1E042_SOLTU, M1E0A9_SOLTU -> Mixed, incl. Peptidyl-serine modification, and Signaling by Hippo
M0ZUJ6_SOLTU, M0ZZ35_SOLTU, M1A2X9_SOLTU, M1ACK9_SOLTU, M1ACX3_SOLTU, M1ADR1_SOLTU, M1AJH9_SOLTU, M1AVN7_SOLTU, M1AXG2_SOLTU, M1AZH0_SOLTU, M1AZL9_SOLTU, M1AZT4_SOLTU, M1B8W2_SOLTU, M1BFS7_SOLTU, M1BMZ4_SOLTU, M1C4K5_SOLTU, M1C6W8_SOLTU, M1CBU8_SOLTU, M1CE67_SOLTU, M1CEJ2_SOLTU, M1CFY2_SOLTU, M1CJ98_SOLTU, M1CJA2_SOLTU, M1CK95_SOLTU, M1CK96_SOLTU, M1CSN7_SOLTU, M1CUZ1_SOLTU, M1D1K8_SOLTU, M1D2A5_SOLTU, M1D2A6_SOLTU, M1D977_SOLTU, M1DB52_SOLTU, M1DBD1_SOLTU, M1DGX7_SOLTU, M1DH24_SOLTU, M1DNF7_SOLTU, M1DSC1_SOLTU, M1DSU7_SOLTU, M1DT29_SOLTU, M1DZF6_SOLTU, M1DZG8_SOLTU, M1E042_SOLTU, M1E0A9_SOLTU -> Mixed, incl. Peptidyl-serine modification, and Signaling by Hippo
M0ZUJ6_SOLTU, M0ZZ35_SOLTU, M1A2X9_SOLTU, M1ACK9_SOLTU, M1ACX3_SOLTU, M1ADR1_SOLTU, M1AVN7_SOLTU, M1AXG2_SOLTU, M1AZH0_SOLTU, M1AZL9_SOLTU, M1AZT4_SOLTU, M1B8W2_SOLTU, M1BFS7_SOLTU, M1BMZ4_SOLTU, M1C4K5_SOLTU, M1C6W8_SOLTU, M1CBU8_SOLTU, M1CE67_SOLTU, M1CEJ2_SOLTU, M1CFY2_SOLTU, M1CK95_SOLTU, M1CK96_SOLTU, M1CSN7_SOLTU, M1CUZ1_SOLTU, M1D1K8_SOLTU, M1D2A5_SOLTU, M1D2A6_SOLTU, M1D977_SOLTU, M1DB52_SOLTU, M1DBD1_SOLTU, M1DGX7_SOLTU, M1DSU7_SOLTU, M1DT29_SOLTU, M1DZF6_SOLTU, M1DZG8_SOLTU, M1E042_SOLTU, M1E0A9_SOLTU -> Peptidyl-serine modification, and Signaling by Hippo
M0ZZ35_SOLTU, M1A2X9_SOLTU, M1ACK9_SOLTU, M1ACX3_SOLTU, M1ADR1_SOLTU, M1AVN7_SOLTU, M1AXG2_SOLTU, M1AZH0_SOLTU, M1AZT4_SOLTU, M1B8W2_SOLTU, M1BFS7_SOLTU, M1BMZ4_SOLTU, M1C4K5_SOLTU, M1C6W8_SOLTU, M1CBU8_SOLTU, M1CE67_SOLTU, M1CEJ2_SOLTU, M1CSN7_SOLTU, M1CUZ1_SOLTU, M1D1K8_SOLTU, M1DB52_SOLTU, M1DBD1_SOLTU, M1DGX7_SOLTU, M1DSU7_SOLTU, M1DT29_SOLTU, M1DZF6_SOLTU, M1E042_SOLTU, M1E0A9_SOLTU -> Mixed, incl. Zinc finger, GRF-type, and Signaling by Hippo
M1A2X9_SOLTU, M1ACX3_SOLTU, M1AVN7_SOLTU, M1AXG2_SOLTU, M1AZH0_SOLTU, M1AZT4_SOLTU, M1BFS7_SOLTU, M1CEJ2_SOLTU, M1CUZ1_SOLTU, M1D1K8_SOLTU, M1DB52_SOLTU, M1DBD1_SOLTU, M1DT29_SOLTU, M1DZF6_SOLTU, M1E042_SOLTU, M1E0A9_SOLTU -> Mixed, incl. Signaling by Hippo, and Zinc finger, GRF-type
M1ACX3_SOLTU, M1AZH0_SOLTU, M1AZT4_SOLTU, M1CEJ2_SOLTU, M1CUZ1_SOLTU, M1D1K8_SOLTU, M1DB52_SOLTU, M1DT29_SOLTU, M1DZF6_SOLTU, M1E042_SOLTU, M1E0A9_SOLTU -> Mixed, incl. Signaling by Hippo, and Zinc finger, GRF-type
M1AZH0_SOLTU, M1CEJ2_SOLTU, M1CUZ1_SOLTU, M1D1K8_SOLTU, M1DT29_SOLTU, M1DZF6_SOLTU -> Mixed, incl. Signaling by Hippo, and Site of polarized growth
M0ZZ35_SOLTU, M1ACK9_SOLTU, M1B8W2_SOLTU, M1C6W8_SOLTU, M1CE67_SOLTU, M1CSN7_SOLTU -> Mixed, incl. Protein kinase, C-terminal, and Regulation of mitotic cytokinesis
M1CFY2_SOLTU, M1CK95_SOLTU, M1CK96_SOLTU, M1D2A5_SOLTU, M1D2A6_SOLTU -> Peptidyl-threonine modification
M0ZIL8_SOLTU, M0ZR48_SOLTU, M1A4K3_SOLTU, M1AVP2_SOLTU, M1BAS9_SOLTU, M1BEZ7_SOLTU, M1BJN8_SOLTU, M1BRK7_SOLTU, M1BYV8_SOLTU, M1BZH1_SOLTU, M1CSR8_SOLTU, M1CT40_SOLTU, M1D260_SOLTU, M1DU76_SOLTU -> Mixed, incl. Peptidyl-threonine modification, and PPIC-type PPIASE domain
